Organism: Rattus norvegicus

Ligands in cell-cell communication lists:
- Epha1: listed by ConnectomeDB2025; inferred from the human pair; PMID 22568954
- Epha10: listed by ConnectomeDB2025; inferred from the human pair; PMID 15777695
- Epha2: listed by ConnectomeDB2025; inferred from the human pair; PMID 15777695, 22568954
- Epha3 (Ephrin type-A receptor 3): listed by ConnectomeDB2025; inferred from the human pair; PMID 22568954
- Epha4: listed by ConnectomeDB2025; inferred from the human pair; PMID 22568954
- Epha5 (Ephrin type-A receptor 5): listed by ConnectomeDB2025; inferred from the human pair; PMID 22568954
- Epha6 (Ephrin type-A receptor 6): listed by ConnectomeDB2025; inferred from the human pair; PMID 22568954
- Epha7 (Ephrin type-A receptor 7): listed by ConnectomeDB2025; inferred from the human pair; PMID 22568954
- Epha8 (Ephrin type-A receptor 8 (Fragment)): listed by ConnectomeDB2025; inferred from the human pair; PMID 22568954
- Ephb1 (Ephrin type-B receptor 1): listed by ConnectomeDB2025; inferred from the human pair; PMID 22568954
- Ephb2: listed by ConnectomeDB2025; inferred from the human pair; PMID 22568954
- Ephb3: listed by ConnectomeDB2025; inferred from the human pair; PMID 22568954
- Ephb4: listed by ConnectomeDB2025; inferred from the human pair; PMID 22568954
- Ephb6 (Ephrin type-B receptor 6): listed by ConnectomeDB2025; inferred from the human pair; PMID 22568954

Receptor: Efna4